Organism: Limosilactobacillus reuteri sub reuteri DSM 20016, genome GCF_000016825.1 (Bacilli); 5 of 12 orthologous groups of one pathway present.

- MenH, 2-succinyl-6-hydroxy-2,4-cyclohexadiene-1-carboxylate synthase (COG0596; EC 4.2.99.20): LREU_RS08610 (WP_003669047.1, 303 aa), LREU_RS08790 (WP_003669088.1, 248 aa)
- MenE/FadK, O-succinylbenzoic acid-CoA ligase (COG0318; EC 6.2.1.26): LREU_RS04680 (WP_003667937.1, 473 aa)
- MenB, 1,4-dihydroxy-2-naphthoyl-CoA synthase (COG0447; EC 4.1.3.36): LREU_RS04675 (WP_003667939.1, 273 aa)
- MenA, 1,4-dihydroxy-2-naphthoate polyprenyltransferase (COG1575; EC 2.5.1.74): LREU_RS05690 (WP_003666995.1, 299 aa)
- MtnN, Futalosine hydrolase (COG0775; EC 3.2.2.26): LREU_RS03265 (WP_003668310.1, 231 aa)
Not found in this genome: MenF (COG1169), MenD (COG1165), MenC (COG1441), FadM (COG0824), MqnA (COG1427), Add (COG1816), MqnD (COG2107)

Pathway or system: Menaquinone biosynthesis.
